UMP biosynthesis via salvage pathway in Xenorhabdus stockiae

Class: Pyrimidine metabolism. Proteins placed by automatic annotation (unreviewed entries).

Sub-pathway: UMP from uridine
Step 1 of 1: uridine/cytidine kinase (EC 2.7.1.48). Genes: udk (Xsto_01580, A0A2D0KRM4)
  uridine + ATP = UMP + ADP + H(+) [RHEA:16825]
  cytidine + ATP = CMP + ADP + H(+) [RHEA:24674]

Sub-pathway: uracil from uridine (phosphorylase route)
Step 1 of 1: uridine phosphorylase (EC 2.4.2.3); pyrimidine-nucleoside phosphorylase (EC 2.4.2.2). Genes: Xsto_00311 (A0A2D0KVJ8)
  uridine + phosphate = alpha-D-ribose 1-phosphate + uracil [RHEA:24388]

Sub-pathway: UMP from uracil
Step 1 of 1: uracil phosphoribosyltransferase (EC 2.4.2.9). Genes: upp (Xsto_00957, A0A2D0KTC5)
  UMP + diphosphate = 5-phospho-alpha-D-ribose 1-diphosphate + uracil [RHEA:13017]
